# Predicted complex ETF1-FEN1-GSPT1
Organism: Homo sapiens
Complex Portal accession: CPX-18133

Components:
- GSPT1 (Eukaryotic peptide chain release factor GTP-binding subunit ERF3A, UniProt P15170)
- FEN1 (Flap endonuclease 1, UniProt P39748)
- ETF1 (Eukaryotic peptide chain release factor subunit 1, UniProt P62495)

hu.MAP: huMAP3_03894.1
Evidence: machine learning method evidence used in automatic assertion (ECO:0008004)